Organism: Nocardioides exalbidus. Proteins placed by automatic annotation (unreviewed entries).

Sub-pathway: glycine from L-serine
Step 1 of 1: glycine hydroxymethyltransferase (EC 2.1.2.1). Genes: glyA (SAMN04489844_3445, A0A1H4X450)
  (6R)-5,10-methylene-5,6,7,8-tetrahydrofolate + glycine + H2O = (6S)-5,6,7,8-tetrahydrofolate + L-serine [RHEA:15481]

Pathway: glycine biosynthesis (amino-acid biosynthesis) in Nocardioides exalbidus.
